Organism: Flagellimonas pacifica. Proteins placed by automatic annotation (unreviewed entries).

Other members. Genes: efp (SAMN06265377_1666, A0A285MRP2)

Pathway: polypeptide chain elongation (protein biosynthesis) in Flagellimonas pacifica.
